# Cell cycle organisation > organelle division > mitochondrion and peroxisome division > peroxisomal fission factor (PEX11)

Organism: Tarenaya hassleriana
Source: MapMan bin assignment (PLAZA 5.0)

Genes assigned to this bin (4):
THA.LOC104816110, THA.LOC104819449, THA.LOC104814095, THA.LOC104817270

Identifier: 13.6.2.5
Parent bin: Cell cycle organisation > organelle division > mitochondrion and peroxisome division
